# Solute transport > carrier-mediated transport > MFS superfamily > organic anion transporter (OATP)

Organism: Triticum aestivum
Source: MapMan bin assignment (PLAZA 5.0)

Genes assigned to this bin (3):
- LOC123053945 (probable sphingolipid transporter spinster homolog 2)
- LOC123189838 (probable sphingolipid transporter spinster homolog 2)
- LOC123046064 (probable sphingolipid transporter spinster homolog 2)

Identifier: 24.2.2.12
Parent bin: Solute transport > carrier-mediated transport > MFS superfamily
